Organism: Collinsella tanakaei YIT 12063. Proteins placed by automatic annotation (unreviewed entries).

Member: UDP-glucose--hexose-1-phosphate uridylyltransferase (EC 2.7.7.12). Genes: galT (HMPREF9452_01399, G1WJ86)
  alpha-D-galactose 1-phosphate + UDP-alpha-D-glucose = alpha-D-glucose 1-phosphate + UDP-alpha-D-galactose [RHEA:13989]
Member: UDP-glucose 4-epimerase (EC 5.1.3.2). Genes: HMPREF9452_01016 (G1WI53)
  UDP-alpha-D-glucose = UDP-alpha-D-galactose [RHEA:22168]

Pathway: galactose metabolism (carbohydrate metabolism) in Collinsella tanakaei YIT 12063.
